Organism: Aquirhabdus parva HYN0046, genome GCF_003351745.1 (Gammaproteobacteria); 13 of 16 orthologous groups of one pathway present.

- GltA, Citrate synthase (COG0372; EC 2.3.3.16): HYN46_RS04310 (WP_114898254.1, 429 aa), HYN46_RS12355 (WP_114899666.1, 376 aa)
- AcnA, Aconitase A (COG1048; EC 4.2.1.3): HYN46_RS12340 (WP_114899663.1, 866 aa), HYN46_RS15980 (WP_114900813.1, 944 aa)
- AcnB, Aconitase B (COG1049; EC 4.2.1.3): HYN46_RS07490 (WP_114898797.1, 874 aa)
- Icd, Isocitrate dehydrogenase (COG0538; EC 1.1.1.42): HYN46_RS06570 (WP_114898630.1, 418 aa)
- IcdM, Isocitrate dehydrogenase (COG2838; EC 1.1.1.42): HYN46_RS14820 (WP_114900110.1, 745 aa)
- LeuB, Isocitrate dehydrogenase (COG0473; EC 1.1.1.42): HYN46_RS10625 (WP_114899363.1, 359 aa)
- SucA, 2-oxoglutarate dehydrogenase complex, dehydrogenase (E1) component (COG0567; EC 1.2.4.2): HYN46_RS04335 (WP_114898258.1, 948 aa)
- SucD, Succinyl-CoA synthetase, alpha subunit (COG0074; EC 6.2.1.5): HYN46_RS04355 (WP_114898262.1, 293 aa)
- SucC, Succinyl-CoA synthetase, beta subunit (COG0045; EC 6.2.1.5): HYN46_RS04350 (WP_265935986.1, 401 aa)
- SdhA, Succinate dehydrogenase, flavoprotein subunit (COG1053; EC 1.3.5.1): HYN46_RS04325 (WP_210009517.1, 599 aa), HYN46_RS16645 (WP_228254954.1, 577 aa)
- SdhB/FrdB, Succinate dehydrogenase, Fe-S protein subunit (COG0479; EC 1.3.5.1): HYN46_RS04330 (WP_114898257.1, 236 aa)
- FumC, Fumarase hydratase, class II (COG0114; EC 4.2.1.2): HYN46_RS03660 (WP_114898144.1, 463 aa)
- Mdh, Malate dehydrogenase (COG0039; EC 1.1.1.37): HYN46_RS11120 (WP_114899453.1, 326 aa)
Not found in this genome: TtdA (COG1951), FumA (COG1838), AllD (COG2055)

Pathway or system: TCA cycle.
